Organism: Amycolatopsis orientalis. Proteins placed by automatic annotation (unreviewed entries).

Other members. Genes: SD37_28475 (A0A193C3Z6)

Pathway: protein lipoylation via exogenous pathway (protein modification) in Amycolatopsis orientalis.
